L-kynurenine degradation in Colletotrichum chlorophyti

Class: Amino-acid degradation. Proteins placed by automatic annotation (unreviewed entries).

Sub-pathway: L-alanine and anthranilate from L-kynurenine
Step 1 of 1: kynureninase (EC 3.7.1.3). Genes: BNA5 (CCHL11_08783, A0A1Q8REF8), BNA5 (CCHL11_07198, A0A1Q8S0M8)
  3-hydroxy-L-kynurenine + H2O = 3-hydroxyanthranilate + L-alanine + H(+) [RHEA:25143]
  L-kynurenine + H2O = anthranilate + L-alanine + H(+) [RHEA:16813]
